KBase model GCF_000814825.1: Lipopolysaccharide Biosynthesis / Recycling
Organism: Berryella intestinalis
10 reactions.
The model file names no subsystems; reactions are grouped by the subsystem or pathway that their identifiers have in BiGG, VMH, KEGG or MetaCyc, so a group may be only a fragment of its pathway.

reaction | equation | compartment | EC | gene rule | PMID
rxn08708_c0: LPS heptose kinase I (LPS core synthesis) | ATP + heptosyl-heptosyl-kdo2-lipidA -> ADP + 4 H+ + phospho-heptosyl-heptosyl-kdo2-lipidA | cytosol | - | - | -
rxn08712_c0: heptosyltransferase III (LPS core synthesis) | ADP-L-glycero-D-manno-heptose + phospho-heptosyl-heptosyl-kdo2-lipidA -> ADP + heptosyl-phospho-heptosyl-heptosyl-kdo2-lipidA | cytosol | - | - | -
rxn08709_c0: LPS heptose kinase II (LPS core synthesis) | ATP + heptosyl-phospho-heptosyl-heptosyl-kdo2-lipidA -> ADP + H+ + phospho-heptosyl-phospho-heptosyl-heptosyl-kdo2-lipidA | cytosol | - | - | -
rxn08954_c0: 3-deoxy-D-manno-octulosonic acid transferase III (LPS core biosynthesis) | CMP-KDO + phospho-heptosyl-phospho-heptosyl-heptosyl-kdo2-lipidA -> CMP + H+ + kdo-phospho-heptosyl-phospho-heptosyl-heptosyl-kdo2-lipidA | cytosol | - | - | -
rxn09225_c0: rhamnosyltransferase I (LPS core biosynthesis) | 4 H+ + dTDP-rhamnose + kdo-phospho-heptosyl-phospho-heptosyl-heptosyl-kdo2-lipidA -> dTDP + inner core oligosaccharide lipid A | cytosol | - | - | -
rxn08618_c0: glucosyltransferase I (LPS core synthesis) | UDP-glucose + inner core oligosaccharide lipid A -> UDP + 4 H+ + glucosyl-inner core oligosaccharide lipid A | cytosol | - | - | -
rxn08583_c0: galactosyltransferase I (LPS core synthesis) | UDP-glucose + glucosyl-inner core oligosaccharide lipid A -> UDP + galactosyl-glucosyl-inner core oligosaccharide lipid A | cytosol | - | - | -
rxn08619_c0: glucosyltransferase II (LPS core synthesis) | UDP-glucose + galactosyl-glucosyl-inner core oligosaccharide lipid A -> UDP + glucosyl-galactosyl-glucosyl-inner core oligosaccharide lipid A | cytosol | - | - | -
rxn08620_c0: glucosyltransferase III (LPS core synthesis) | UDP-glucose + glucosyl-galactosyl-glucosyl-inner core oligosaccharide lipid A -> UDP + glucosyl-glucosyl-galactosyl-glucosyl-inner core oligosaccharide lipid A | cytosol | - | - | -
rxn08713_c0: heptosyltransferase IV (LPS core synthesis) | ADP-L-glycero-D-manno-heptose + glucosyl-glucosyl-galactosyl-glucosyl-inner core oligosaccharide lipid A -> ADP + core oligosaccharide lipid A | cytosol | - | - | -